Alanine, aspartate and glutamate metabolism in Sulcia muelleri (strain DMIN)
Subsystem of Path2Models BMID000000141109, a genome-scale metabolic model of Sulcia muelleri (strain DMIN). It holds 15 reactions and 13 genes.
The model assigns no subsystems; reactions are grouped by the KEGG pathway of their KEGG reaction, so a group may be only a fragment of its pathway. Arrows are two-way because the pipeline did not curate directions.

1. hydrogen-carbonate:L-glutamine amido-ligase (ADP-forming, carbamate-phosphorylating) (MNXR33037_i), EC 6.3.5.5
   H2O + 2 ATP + L-glutamine zwitterion + bicarbonate <=> 2 H(+) + carbamoyl phosphate(2-) + 2 ADP + L-glutamate + phosphate  (intracellular)
   Genes: DMIN_01080 or DMIN_01090 or MetaCyc_GH69_108_MONOMER
   KEGG R00575

2. Carbon-dioxide:ammonia ligase (ADP-forming,carbamate-phosphorylating) (MNXR6370_i), EC 6.3.4.16
   3 H(+) + carbamoyl phosphate(2-) + 2 ADP + phosphate <=> CO(2) + NH4(+) + H2O + 2 ATP  (intracellular)
   Genes: MetaCyc_GH69_109_MONOMER
   KEGG R00149

3. L-glutamate:NAD+ oxidoreductase (deaminating) (MNXR32818_i), EC 1.4.1.2, 1.4.1.3, 1.4.1.4
   H2O + NAD(+) + L-glutamate <=> H(+) + NADH(2-) + NH4(+) + 2-oxoglutarate  (intracellular)
   Genes: DMIN_02050
   KEGG R00243

4. L-Aspartate:2-oxoglutarate aminotransferase (MNXR32641_i), EC 2.6.1.1
   oxaloacetate + L-glutamate <=> 2-oxoglutarate + L-aspartate(1-)  (intracellular)
   Genes: DMIN_02050 or MetaCyc_GH69_206_MONOMER
   KEGG R00355

5. L-glutamate:NAD+ oxidoreductase (transaminating) (MNXR31608_i), EC 1.4.1.14
   H(+) + NADH(2-) + 2-oxoglutarate + L-glutamine zwitterion <=> NAD(+) + 2 L-glutamate  (intracellular)
   Genes: DMIN_02050
   KEGG R00093

6. (S)-1-pyrroline-5-carboxylate:NAD+ oxidoreductase (MNXR32068_i), EC 1.5.1.-, 1.5.1.12
   2 H2O + (S)-1-pyrroline-5-carboxylate + NAD(+) <=> H(+) + NADH(2-) + L-glutamate  (intracellular)
   Genes: DMIN_02450
   KEGG R00707

7. (S)-1-pyrroline-5-carboxylate:NADP+ oxidoreductase (MNXR32829_i), EC 1.5.1.12
   2 H2O + (S)-1-pyrroline-5-carboxylate + NADP(+) <=> H(+) + NADPH + L-glutamate  (intracellular)
   Genes: DMIN_02450 or MetaCyc_GH69_246_MONOMER
   KEGG R00708

8. L-Glutamate:NADP+ oxidoreductase (transaminating) (MNXR31609_i), EC 1.4.1.13
   H(+) + 2-oxoglutarate + L-glutamine zwitterion + NADPH <=> NADP(+) + 2 L-glutamate  (intracellular)
   Genes: DMIN_02050
   KEGG R00114

9. L-Glutamate:NADP+ oxidoreductase (deaminating) (MNXR33333_i), EC 1.4.1.13, 1.4.1.2, 1.4.1.3, 1.4.1.4
   H2O + NADP(+) + L-glutamate <=> H(+) + NH4(+) + 2-oxoglutarate + NADPH  (intracellular)
   Genes: DMIN_02050
   KEGG R00248

10. L-Alanine:2-oxoglutarate aminotransferase (MNXR32635_i), EC 2.6.1.2
   pyruvate + L-glutamate <=> 2-oxoglutarate + L-alanine zwitterion  (intracellular)
   Genes: DMIN_02050
   KEGG R00258

11. L-Glutamine amidohydrolase (MNXR32746_i), EC 1.4.1.13, 1.4.7.1, 3.5.1.2, 3.5.1.38, 4.3.3.6, 6.3.5.4, 6.3.5.5
   H2O + L-glutamine zwitterion <=> NH4(+) + L-glutamate  (intracellular)
   Genes: MetaCyc_GH69_108_MONOMER
   KEGG R00256

12. L-Citrulline:L-aspartate ligase (AMP-forming) (MNXR783_i), EC 6.3.4.5
   H(+) + diphosphate(3-) + AMP + (N(omega)-L-arginino)succinate(1-) <=> L-citrulline zwitterion + ATP + L-aspartate(1-)  (intracellular)
   Genes: DMIN_01050 or MetaCyc_GH69_105_MONOMER
   KEGG R01954

13. IMP:L-aspartate ligase (GDP-forming) (MNXR54990_i), EC 6.3.4.4
   H(+) + IMP(2-) + L-aspartate(1-) + GTP <=> 2 H(+) + GDP(2-) + N(6)-(1,2-dicarboxylatoethyl)-AMP(4-) + phosphate  (intracellular)
   Genes: MetaCyc_GH69_41_MONOMER
   KEGG R01135

14. N6-(1,2-dicarboxyethyl)AMP AMP-lyase (fumarate-forming) (MNXR514_i), EC 4.3.2.2
   AMP + fumarate(2-) <=> N(6)-(1,2-dicarboxylatoethyl)-AMP(4-)  (intracellular)
   Genes: MetaCyc_GH69_248_MONOMER
   KEGG R01083

15. 2-(Nomega-L-arginino)succinate arginine-lyase (fumarate-forming) (MNXR782_i), EC 4.3.2.1
   L-argininium(1+) + fumarate(2-) <=> (N(omega)-L-arginino)succinate(1-)  (intracellular)
   Genes: DMIN_02470 or MetaCyc_GH69_248_MONOMER
   KEGG R01086